# altered phosphatidylinositol 3-kinase signaling pathway

Organism: Heterocephalus glaber
Source: Rat Genome Database Pathway Ontology annotations
Evidence codes: ISO sequence orthology

Genes annotated directly (2):
- Pik3ca (phosphatidylinositol-4,5-bisphosphate 3-kinase catalytic subunit alpha): ISO PMID:23759327
- Pten (phosphatase and tensin homolog): ISO PMID:23759327

Further genes annotated to more specific terms (3):
Akt1 Akt2 Akt3

Identifier: PW:0000621
Parent terms: is a phosphatidylinositol 3-kinase signaling pathway; is a altered signaling pathway involving second messengers
Child terms with annotated genes: altered phosphatidylinositol 3-kinase class I signaling pathway (5)
